# Lysine degradation - Paenibacillus yonginensis
KEGG pathway pyg00310
Organism: Paenibacillus yonginensis (Prokaryotes > Bacteria > Bacilli > Paenibacillus)
Projected from a reference pathway through KEGG orthologs, so not all of it need apply to this organism.
Class: Metabolism > Amino acid metabolism

Reactions:
Enzyme N6-(dihydrolipoyl)lysine => Enzyme N6-(lipoyl)lysine. Enzyme N6-(dihydrolipoyl)lysine + NAD+ <=> Enzyme N6-(lipoyl)lysine + NADH + H+ (R07618, EC 1.8.1.4). Catalysed by dihydrolipoyl dehydrogenase: AWM70_08495, AWM70_10165.
4-Trimethylammoniobutanal => 4-Trimethylammoniobutanoate. 4-Trimethylammoniobutanal + NAD+ + H2O <=> 4-Trimethylammoniobutanoate + NADH + H+ (R03283, EC 1.2.1.3). Catalysed by aldehyde dehydrogenase (NAD+): AWM70_02095.
